A KEGG organism pathway
Organism: Acinetobacter variabilis (Prokaryotes > Bacteria > other Gammaproteobacteria > Acinetobacter)
The steps and any description are KEGG's general ones. This genome's genes are matched to them by orthology.

Genes:
* mfd (RYU24_17650): transcription-repair-coupling factor [K03723; EC 5.6.2.4]
* uvrA (RYU24_28690): UvrABC system protein A [K03701]
* uvrB (RYU24_20330): UvrABC system protein B [K03702]
* uvrC (RYU24_28270): UvrABC system protein C [K03703]
* pcrA (RYU24_26580): DNA helicase [K03657; EC 5.6.2.4]
* polA (RYU24_06350): DNA polymerase I [K02335; EC 2.7.7.7]
* ligA_1 (RYU24_24150): DNA ligase [K01972; EC 6.5.1.2]

This pathway is Nucleotide excision repair - Acinetobacter variabilis.
KEGG pathway avb03420
Class: Genetic Information Processing > Replication and repair

Nucleotide excision repair (NER) is a mechanism to recognize and repair bulky DNA damage caused by compounds, environmental carcinogens, and exposure to UV-light. In humans hereditary defects in the NER pathway are linked to at least three diseases: xeroderma pigmentosum (XP), Cockayne syndrome (CS), and trichothiodystrophy (TTD). The repair of damaged DNA involves at least 30 polypeptides within two different sub-pathways of NER known as transcription-coupled repair (TCR-NER) and global genome repair (GGR-NER). TCR refers to the expedited repair of lesions located in the actively transcribed strand of genes by RNA polymerase II (RNAP II). In GGR-NER the first step of damage recognition involves XPC-hHR23B complex together with XPE complex (in prokaryotes, uvrAB complex). The following steps of GGR-NER and TCR-NER are similar.
